Pathway: Inositol phosphate metabolism - Candidatus Nitrosocosmicus oleophilus
KEGG pathway taa00562
Organism: Candidatus Nitrosocosmicus oleophilus (Prokaryotes > Archaea > Nitrososphaerota > Nitrosocosmicus)
The steps and any description are KEGG's general ones. This genome's genes are matched to them by orthology.
Class: Metabolism > Carbohydrate metabolism

Reactions
- 1D-myo-Inositol 3-phosphate => myo-Inositol. 1D-myo-Inositol 3-phosphate + H2O <=> myo-Inositol + Orthophosphate (R01187, EC 3.1.3.25). Catalysed by myo-inositol-1(or 4)-monophosphatase: suhB (NMY3_03578).
- Inositol 1-phosphate => myo-Inositol. Inositol 1-phosphate + H2O <=> myo-Inositol + Orthophosphate (R01185, EC 3.1.3.25). Catalysed by myo-inositol-1(or 4)-monophosphatase: suhB.
- Glycerone phosphate => D-Glyceraldehyde 3-phosphate. D-Glyceraldehyde 3-phosphate <=> Glycerone phosphate (R01015, EC 5.3.1.1). Catalysed by triosephosphate isomerase (TIM): NMY3_02217.
- myo-Inositol 4-phosphate => myo-Inositol. myo-Inositol 4-phosphate + H2O <=> myo-Inositol + Orthophosphate (R01186, EC 3.1.3.25). Catalysed by myo-inositol-1(or 4)-monophosphatase: suhB.
- D-Glucose 6-phosphate <=> 1D-myo-Inositol 3-phosphate (R07324, EC 5.5.1.4). Catalysed by myo-inositol-1-phosphate synthase: ino1_1 (NMY3_01862).

Compounds on the reference map, across all species
Acetyl-CoA; D-Glucose 6-phosphate; Glycerone phosphate; D-Glyceraldehyde 3-phosphate; myo-Inositol; D-Glucuronate; 3-Oxopropanoate; D-Tagaturonate; 1,2-Diacyl-sn-glycerol; 2,4,6/3,5-Pentahydroxycyclohexanone; Inositol 1-phosphate; 1-Phosphatidyl-D-myo-inositol; Phytic acid; 1D-myo-Inositol 1,4-bisphosphate; 1D-myo-Inositol 1,3,4-trisphosphate; D-myo-Inositol 1,4,5-trisphosphate; 1D-myo-Inositol 1,3,4,5-tetrakisphosphate; 1-Phosphatidyl-1D-myo-inositol 4-phosphate; 1D-myo-Inositol 1,3,4,5,6-pentakisphosphate; myo-Inositol 4-phosphate; D-Bornesitol; L-Bornesitol; 1D-myo-Inositol 3-phosphate; D-myo-Inositol 1,3-bisphosphate; D-myo-Inositol 3,4-bisphosphate; 3D-3,5/4-Trihydroxycyclohexane-1,2-dione; 1D-myo-Inositol 1,3,4,6-tetrakisphosphate; 1D-myo-Inositol 3,4,5,6-tetrakisphosphate; 1-Phosphatidyl-1D-myo-inositol 3-phosphate; D-myo-Inositol 1,2,4,5,6-pentakisphosphate; Inositol 1,2,3,5,6-pentakisphosphate; 1-Phosphatidyl-D-myo-inositol 4,5-bisphosphate; Phosphatidylinositol-3,4,5-trisphosphate; scyllo-Inositol; 2-Deoxy-5-keto-D-gluconic acid; 2-Deoxy-5-keto-D-gluconic acid 6-phosphate; 1-Phosphatidyl-1D-myo-inositol 3,4-bisphosphate; 1D-myo-Inositol 1,4,5,6-tetrakisphosphate; 1-Phosphatidyl-1D-myo-inositol 3,5-bisphosphate; 1-Phosphatidyl-1D-myo-inositol 5-phosphate; 5-Deoxy-D-glucuronate; CDP-1L-myo-inositol; Bis(1L-myo-inositol)-3,1'-phosphate 1-phosphate; 1D-chiro-Inositol; 1-Keto-D-chiro-inositol; 3-Dehydro-scyllo-inosose; 5-Dehydro-L-gluconate

Related pathways
- Glycolysis / Gluconeogenesis; Citrate cycle (TCA cycle); Glycerophospholipid metabolism
